# Ubiquinone and other terpenoid-quinone biosynthesis - Aurantimicrobium sp. MWH-Uga1
KEGG pathway auw00130
Organism: Aurantimicrobium sp. MWH-Uga1 (Prokaryotes > Bacteria > Actinomycetota > Aurantimicrobium)
Derived from the reference map by orthology, which does not show that the pathway is active here.
Class: Metabolism > Metabolism of cofactors and vitamins

Menaquinone biosynthesis, chorismate (+ polyprenyl-PP) => menaquinol (module M00116, partly present)
1) Chorismate <=> Isochorismate (R01717, EC 5.4.4.2). Catalysed by menaquinone-specific isochorismate synthase: dhbC (AURUGA1_01524).
2) Isochorismate => 2-Succinyl-5-enolpyruvyl-6-hydroxy-3-cyclohexene-1-carboxylate. Isochorismate + 2-Oxoglutarate <=> 2-Succinyl-5-enolpyruvyl-6-hydroxy-3-cyclohexene-1-carboxylate + CO2 (R08165, EC 2.2.1.9). Catalysed by 2-succinyl-5-enolpyruvyl-6-hydroxy-3-cyclohexene-1-carboxylate synthase: menD (AURUGA1_01525).
3) 2-Succinyl-5-enolpyruvyl-6-hydroxy-3-cyclohexene-1-carboxylate => (1R,6R)-6-Hydroxy-2-succinylcyclohexa-2,4-diene-1-carboxylate. Reaction R08166. No gene is listed for this step.
4) (1R,6R)-6-Hydroxy-2-succinylcyclohexa-2,4-diene-1-carboxylate => 2-Succinylbenzoate. 2-Succinylbenzoate + H2O <=> (1R,6R)-6-Hydroxy-2-succinylcyclohexa-2,4-diene-1-carboxylate (R04031, EC 4.2.1.113). Catalysed by o-succinylbenzoate synthase: ykfB (AURUGA1_01531).
5) 2-Succinylbenzoate => 2-Succinylbenzoyl-CoA. ATP + 2-Succinylbenzoate + CoA <=> AMP + Diphosphate + 2-Succinylbenzoyl-CoA (R04030, EC 6.2.1.26). Catalysed by o-succinylbenzoate---CoA ligase: menE (AURUGA1_01529).
6) 2-Succinylbenzoyl-CoA <=> 1,4-Dihydroxy-2-naphthoyl-CoA. 2-Succinylbenzoyl-CoA <=> 1,4-Dihydroxy-2-naphthoyl-CoA + H2O (R07263, EC 4.1.3.36). Catalysed by naphthoate synthase: menB (AURUGA1_01530).
7) 1,4-Dihydroxy-2-naphthoyl-CoA => 1,4-Dihydroxy-2-naphthoate. Reaction R07262. No gene is listed for this step.
8) 1,4-Dihydroxy-2-naphthoate + all-trans-Polyprenyl diphosphate => Demethylmenaquinol. all-trans-Polyprenyl diphosphate + 1,4-Dihydroxy-2-naphthoate <=> Demethylmenaquinol + Diphosphate + CO2 (R10757, EC 2.5.1.74). Catalysed by 1,4-dihydroxy-2-naphthoate polyprenyltransferase: menA (AURUGA1_01528).
9) Demethylmenaquinol => Menaquinol. Demethylmenaquinol + S-Adenosyl-L-methionine <=> Menaquinol + S-Adenosyl-L-homocysteine (R09736, EC 2.1.1.163). Catalysed by demethylmenaquinone methyltransferase / 2-methoxy-6-polyprenyl-1,4-benzoquinol methylase: ubiE (AURUGA1_01523).

Further reactions
  2-Methoxy-6-all-trans-polyprenyl-1,4-benzoquinol => 5-Methoxy-2-methyl-3-(all-trans-polyprenyl)benzene-1,4-diol. S-Adenosyl-L-methionine + 2-Methoxy-6-all-trans-polyprenyl-1,4-benzoquinol <=> S-Adenosyl-L-homocysteine + 5-Methoxy-2-methyl-3-(all-trans-polyprenyl)benzene-1,4-diol (R09737, EC 2.1.1.201). Catalysed by demethylmenaquinone methyltransferase / 2-methoxy-6-polyprenyl-1,4-benzoquinol methylase: ubiE.
  2-Polyprenyl-6-methoxy-1,4-benzoquinone + S-Adenosyl-L-methionine <=> 2-Polyprenyl-3-methyl-6-methoxy-1,4-benzoquinone + S-Adenosyl-L-homocysteine (R08774). Catalysed by demethylmenaquinone methyltransferase / 2-methoxy-6-polyprenyl-1,4-benzoquinol methylase: ubiE.
